# Biosynthesis of unsaturated fatty acids - Serratia ficaria
KEGG pathway sfj01040
Organism: Serratia ficaria (Prokaryotes > Bacteria > Enterobacteria > Serratia)
The steps and any description are KEGG's general ones. This genome's genes are matched to them by orthology.
Class: Metabolism > Lipid metabolism

## Reactions
  Palmitoyl-CoA => Hexadecanoic acid. Palmitoyl-CoA + H2O <=> CoA + Hexadecanoic acid (R01274, EC 3.1.2.2, 3.1.2.20, 3.1.2.-). Catalysed by acyl-CoA thioesterase I: tesA (SAMEA4384070_1187); acyl-CoA thioesterase II: tesB (SAMEA4384070_1136); acyl-CoA thioesterase: SAMEA4384070_2725.
